# Mapoly0072s0102 targets

Organism: Marchantia polymorpha
Source: PlantRegMap
Method: promoter scan with the factor's binding motif, no further support

Genes with the motif in their promoter (365):
Mapoly0079s0023, Mapoly0062s0078, Mapoly0004s0045, Mapoly0032s0026, Mapoly0071s0063, Mapoly0055s0078, Mapoly0002s0154, Mapoly0048s0049, Mapoly0140s0013, Mapoly0111s0049, Mapoly0086s0035, Mapoly0014s0057, MapolyY_B0010, Mapoly0139s0020, Mapoly0073s0038, Mapoly0147s0036, Mapoly0100s0026, Mapoly0035s0142, Mapoly0221s0010, Mapoly0021s0096, Mapoly0067s0013, Mapoly0042s0030, Mapoly0013s0082, Mapoly0006s0153, Mapoly0001s0166,
Mapoly0043s0079, Mapoly0003s0067, Mapoly0009s0039, Mapoly0034s0057, Mapoly0061s0062, Mapoly0073s0099, Mapoly0059s0042, Mapoly2760s0001, Mapoly0010s0005, Mapoly0059s0101, Mapoly0127s0035, Mapoly0115s0003, Mapoly0042s0110, Mapoly0009s0235, MapolyY_B0014, Mapoly0066s0079, Mapoly0167s0024, Mapoly0044s0078, Mapoly0119s0046, Mapoly0054s0089, Mapoly0131s0023, Mapoly0174s0015, Mapoly0092s0067, Mapoly0004s0106, Mapoly0040s0116,
Mapoly0050s0104, Mapoly0097s0023, Mapoly0026s0145, Mapoly0079s0055, Mapoly0323s0001, Mapoly0091s0090, Mapoly0032s0082, Mapoly0001s0081, Mapoly0020s0160, Mapoly0010s0188, Mapoly0030s0015, Mapoly0035s0114, Mapoly0012s0185, MapolyY_A0044, Mapoly0035s0124, Mapoly0134s0047, Mapoly0125s0021, Mapoly0021s0124, Mapoly0055s0023, Mapoly0177s0003, Mapoly0002s0036, Mapoly0117s0008, Mapoly0245s0006, Mapoly0022s0002, Mapoly0073s0062,
Mapoly0046s0027, Mapoly0092s0032, Mapoly0022s0145, Mapoly0105s0027, Mapoly0038s0113, Mapoly0078s0055, Mapoly0016s0119, Mapoly0051s0011, Mapoly0033s0035, Mapoly0104s0020, Mapoly0003s0160, Mapoly0060s0058, Mapoly0020s0094, Mapoly0061s0080, Mapoly0007s0228, Mapoly0010s0136, Mapoly0001s0001, Mapoly0188s0018, Mapoly0115s0059, Mapoly0067s0097, Mapoly0004s0125, Mapoly0146s0042, Mapoly0033s0006, Mapoly0015s0163, Mapoly0027s0006,
Mapoly0087s0079, Mapoly0023s0170, Mapoly0059s0034, Mapoly0921s0001, Mapoly0159s0005, Mapoly0099s0020, Mapoly0097s0028, Mapoly0106s0051, Mapoly0108s0063, Mapoly0048s0014, Mapoly0015s0114, Mapoly0018s0014, Mapoly0138s0038, Mapoly0068s0060, Mapoly0013s0140, Mapoly0038s0091, Mapoly0143s0005, Mapoly0031s0168, Mapoly0031s0004, Mapoly0082s0029, Mapoly0197s0001, Mapoly0088s0010, Mapoly0030s0054, Mapoly0124s0011, Mapoly0003s0202,
Mapoly0009s0038, Mapoly0076s0049, Mapoly0165s0001, Mapoly0053s0030, Mapoly0001s0320, Mapoly0014s0007, Mapoly0025s0016, Mapoly0186s0006, Mapoly0077s0052, Mapoly0155s0025, Mapoly0055s0101, Mapoly0026s0099, Mapoly0056s0028, Mapoly1721s0001, Mapoly0025s0055, Mapoly0122s0027, Mapoly0015s0086, Mapoly0040s0103, Mapoly0060s0072, Mapoly0027s0145, Mapoly0046s0095, Mapoly0004s0146, Mapoly0124s0006, Mapoly0009s0177, Mapoly0023s0016,
Mapoly0015s0116, Mapoly0199s0010, Mapoly0005s0167, Mapoly0147s0027, Mapoly0066s0043, Mapoly0032s0077, Mapoly0031s0032, Mapoly0127s0002, Mapoly0038s0053, Mapoly0154s0022, Mapoly0154s0014, Mapoly0185s0005, Mapoly0035s0132, Mapoly0001s0312, Mapoly0090s0034, Mapoly0038s0033, Mapoly0132s0054, Mapoly0274s0001, Mapoly0027s0140, Mapoly0022s0182, Mapoly0035s0108, Mapoly0001s0140, Mapoly0047s0051, Mapoly0082s0028, Mapoly0020s0076,
Mapoly0010s0167, Mapoly0113s0020, Mapoly0036s0102, Mapoly0027s0159, Mapoly0079s0048, Mapoly0053s0005, Mapoly0033s0002, Mapoly0034s0086, Mapoly0027s0056, Mapoly0170s0034, Mapoly0104s0006, Mapoly0054s0003, Mapoly0127s0054, Mapoly0036s0109, Mapoly0020s0125, Mapoly0089s0065, Mapoly0006s0140, Mapoly0044s0093, Mapoly0042s0017, Mapoly0681s0001, Mapoly0184s0023, Mapoly0004s0234, Mapoly0140s0014, Mapoly0074s0012, Mapoly0015s0038,
Mapoly0041s0110, Mapoly0001s0574, Mapoly0030s0122, Mapoly0057s0043, Mapoly0085s0006, Mapoly0035s0105, Mapoly0061s0023, Mapoly0096s0068, Mapoly0101s0050, Mapoly0110s0018, Mapoly0048s0055, Mapoly0006s0215, Mapoly0003s0201, Mapoly0066s0070, Mapoly0111s0037, Mapoly0053s0012, Mapoly0063s0078, Mapoly0108s0056, Mapoly0159s0010, MapolyY_A0034, Mapoly0011s0113, Mapoly0010s0183, Mapoly0037s0050, Mapoly0022s0176, Mapoly0016s0042,
Mapoly0005s0186, Mapoly0004s0299, Mapoly0160s0005, Mapoly0067s0048, Mapoly0150s0022, Mapoly0034s0089, Mapoly0033s0046, Mapoly0055s0058, Mapoly0025s0083, Mapoly0009s0234, Mapoly0080s0058, Mapoly0190s0017, Mapoly0004s0099, Mapoly0099s0028, Mapoly0148s0006, Mapoly0095s0037, MapolyY_A0032, Mapoly0014s0176, Mapoly0001s0143, Mapoly0013s0135, Mapoly0023s0142, Mapoly0010s0021, Mapoly0023s0168, Mapoly0002s0091, Mapoly0002s0190,
Mapoly0103s0027, MapolyY_B0041, Mapoly0016s0116, Mapoly0009s0158, Mapoly0046s0032, Mapoly0001s0479, Mapoly0029s0077, Mapoly0062s0115, Mapoly0030s0148, Mapoly0054s0075, Mapoly0061s0089, Mapoly0006s0179, Mapoly0060s0115, Mapoly0073s0067, Mapoly0096s0026, Mapoly0012s0138, Mapoly0045s0022, Mapoly0035s0071, Mapoly0158s0031, Mapoly0052s0047, Mapoly0025s0142, Mapoly0164s0005, Mapoly0056s0061, Mapoly0071s0016, Mapoly0023s0104,
Mapoly0148s0033, Mapoly0014s0042, Mapoly0029s0062, Mapoly0014s0010, Mapoly0088s0079, Mapoly0073s0004, Mapoly0001s0252, Mapoly0039s0059, Mapoly0061s0130, Mapoly0055s0048, Mapoly0636s0001, Mapoly0013s0169, Mapoly3773s0001, Mapoly0035s0007, Mapoly0003s0078, Mapoly0008s0248, Mapoly0067s0091, Mapoly0009s0009, Mapoly0055s0045, Mapoly0002s0310, Mapoly0003s0278, Mapoly0026s0044, Mapoly0113s0009, Mapoly0054s0076, Mapoly0034s0082,
Mapoly0036s0090, Mapoly0101s0021, Mapoly0006s0148, Mapoly0087s0039, Mapoly0146s0032, Mapoly0008s0165, Mapoly0137s0036, Mapoly0069s0088, Mapoly2802s0001, Mapoly0126s0026, Mapoly0067s0030, Mapoly0025s0122, Mapoly0039s0060, Mapoly0011s0097, Mapoly0011s0116, Mapoly0044s0008, Mapoly0245s0004, Mapoly0043s0029, Mapoly0043s0065, Mapoly0154s0044, Mapoly0169s0022, Mapoly0067s0005, Mapoly0057s0093, Mapoly0084s0037, Mapoly0063s0005,
Mapoly0131s0011, Mapoly0034s0101, Mapoly0030s0126, Mapoly0058s0060, Mapoly0040s0027, Mapoly0057s0051, Mapoly0039s0045, Mapoly0073s0005, Mapoly0128s0033, Mapoly0090s0016, Mapoly0010s0189, Mapoly0091s0041, Mapoly0014s0016, Mapoly0047s0050, Mapoly0011s0117, Mapoly0052s0057, Mapoly0088s0087, Mapoly0035s0147, Mapoly0059s0014, Mapoly0001s0554, Mapoly0047s0075, Mapoly0185s0020, Mapoly0066s0106, Mapoly0063s0083, Mapoly0073s0025,
Mapoly0049s0064, Mapoly0038s0065, Mapoly0030s0125, Mapoly0032s0155, Mapoly0009s0157, Mapoly0063s0086, Mapoly1895s0001, Mapoly0021s0154, Mapoly0059s0057, Mapoly0180s0025, Mapoly0080s0011, Mapoly0025s0141, Mapoly0136s0036, Mapoly0034s0068, Mapoly0152s0010

Family: RAV
